Pathway: Mucin type O-glycan biosynthesis - Microcaecilia unicolor
KEGG pathway muo00512
Organism: Microcaecilia unicolor (Eukaryotes > Animals > Amphibians > Gymnophiona)
Genes are placed on KEGG's reference pathway by orthology. The organism may not use every step.
Class: Metabolism > Glycan biosynthesis and metabolism

[O-glycan biosynthesis, mucin type core (module M00056, partly present)]
Step 1: [Protein]-L-serine + UDP-N-acetyl-D-galactosamine => Tn antigen. UDP-N-acetyl-D-galactosamine + [Protein]-L-serine <=> UDP + Tn antigen (R05907, EC 2.4.1.41). Catalysed by polypeptide N-acetylgalactosaminyltransferase: GALNT17 (115456584), GALNT7 (115461602), GALNTL6 (115462207), GALNT14 (115465563), GALNT2 (115465735), 115466220, GALNT6 (115466770), GALNT11 (115466795), GALNT18 (115468878), GALNT1 (115470971), GALNT12 (115471256), GALNT4 (115471265), GALNT13 (115474530), GALNT3 (115474568), GALNT5 (115474574), GALNT10 (115475358), GALNT16 (115477480), GALNT9 (115480086).
Step 2: Tn antigen => Thomsen-Friedenreich antigen. UDP-D-galactose + Tn antigen <=> UDP + Thomsen-Friedenreich antigen (R05908, EC 2.4.1.122). Catalysed by glycoprotein-N-acetylgalactosamine 3-beta-galactosyltransferase: 115465832, 115468844; C1GALT1-specific chaperone 1: C1GALT1C1 (115473969).
Step 3: Thomsen-Friedenreich antigen => (Gal)1 (GalNAc)1 (GlcNAc)1 (Ser/Thr)1. UDP-N-acetyl-D-glucosamine + Thomsen-Friedenreich antigen <=> UDP + G00025 (R05912, EC 2.4.1.102). Catalysed by beta-1,3-galactosyl-O-glycosyl-glycoprotein beta-1,6-N-acetylglucosaminyltransferase: GCNT1 (115463320); N-acetylglucosaminyltransferase 3, mucin type: GCNT3 (115460632), 115460633; beta-1,6-N-acetylglucosaminyltransferase 4: GCNT4 (115463076).
Step 4: From the product of step 1: Tn antigen => (GalNAc)1 (GlcNAc)1 (Ser/Thr)1. Reaction R05909. No gene is listed for this step.
Step 5: (GalNAc)1 (GlcNAc)1 (Ser/Thr)1 => (GalNAc)1 (GlcNAc)2 (Ser/Thr)1. UDP-N-acetyl-D-glucosamine + G00028 <=> UDP + G00029 (R05915, EC 2.4.1.148). Catalysed by N-acetylglucosaminyltransferase 3, mucin type: GCNT3, 115460633.
Step 6: From the product of step 1: Tn antigen => (GalNAc)1 (GlcNAc)1 (Ser/Thr)1. UDP-N-acetyl-D-glucosamine + Tn antigen <=> UDP + G00031 (R05910, EC 2.4.1.102). Catalysed by beta-1,3-galactosyl-O-glycosyl-glycoprotein beta-1,6-N-acetylglucosaminyltransferase: GCNT1.

[Further reactions]
Thomsen-Friedenreich antigen => Sialyl T antigen. CMP-N-acetylneuraminate + Thomsen-Friedenreich antigen <=> CMP + Sialyl T antigen (R05913, EC 2.4.3.4). Catalysed by beta-galactoside alpha-2,3-sialyltransferase (sialyltransferase 4A): 115459609, ST3GAL1 (115480611); beta-galactoside alpha-2,3-sialyltransferase (sialyltransferase 4B): ST3GAL2 (115470434).
Sialyl T antigen => (Gal)1 (GalNAc)1 (Neu5Ac)2 (Ser/Thr)1. CMP-N-acetylneuraminate + Sialyl T antigen <=> CMP + G00027 (R05914, EC 2.4.3.3, 2.4.3.7). Catalysed by N-acetylgalactosaminide alpha-2,6-sialyltransferase (sialyltransferase 7C): 115471850; N-acetylgalactosaminide alpha-2,6-sialyltransferase (sialyltransferase 7D): ST6GALNAC4 (115474917); alpha-N-acetylgalactosaminide alpha-2,6-sialyltransferase (sialyltransferase 7B): ST6GALNAC2 (115473322), 115473537.
Thomsen-Friedenreich antigen => (Gal)1 (GalNAc)1 (Neu5Ac)1 (Ser/Thr)1. CMP-N-acetylneuraminate + Thomsen-Friedenreich antigen <=> CMP + G10794 (R12704, EC 2.4.3.3). Catalysed by alpha-N-acetylgalactosaminide alpha-2,6-sialyltransferase (sialyltransferase 7B): ST6GALNAC2, 115473537.
Thomsen-Friedenreich antigen => (Gal)1 (GalNAc)1 (GlcNAc)1 (Ser/Thr)1. UDP-N-acetyl-D-glucosamine + Thomsen-Friedenreich antigen <=> UDP + G13153 (R12705). Catalysed by beta-1,3-N-acetylglucosaminyltransferase 3: B3GNT3 (115480102), 115480542.
(GalNAc)1 (GlcNAc)1 (Ser/Thr)1 => (Gal)1 (GalNAc)1 (GlcNAc)1 (Ser/Thr)1. UDP-D-galactose + G00031 <=> UDP + G00032 (R07628, EC 2.4.1.-). Catalysed by beta-1,4-galactosyltransferase 5: B4GALT5 (115476393).
